Nitrate reduction (assimilation) in Seohaeicola zhoushanensis

Class: Nitrogen metabolism. Proteins placed by automatic annotation (unreviewed entries).

Other members. Genes: nirB (GCM10017056_12640, A0A8J3GW99)
